Organism: Oryza sativa ssp. japonica
Source: MapMan bin assignment (PLAZA 5.0)

Genes assigned to this bin (1):
- LOC4347791 (DNA mismatch repair protein MLH3)

MapMan bin: DNA damage response > interstrand crosslink (ICL) repair > dsDNA helicase (FANCJ)
Identifier: 14.8.2
Parent bin: DNA damage response > interstrand crosslink (ICL) repair
